One subsystem of Gut microbiome atlas model msp_0609, a genome-scale metabolic model of unclassified Bacteroides (metagenomic species pangenome msp_0609): 17 reactions.
The model file names no subsystems; reactions are grouped by the subsystem or pathway that their identifiers have in BiGG, VMH, KEGG or MetaCyc, so a group may be only a fragment of its pathway.

1. Isocitrate:NADP+ oxidoreductase (decarboxylating), EC 1.1.1.42
   NADP + Isocitrate -> NADPH + CO2 + 2-Oxoglutarate  (cytosol)

2. (5-L-Glutamyl)-L-amino-acid 5-glutamyltransferase (cyclizing), EC 2.3.2.4
   (5-L-Glutamyl)-L-amino acid -> 5-Oxoproline + L-Amino acid  (cytosol)

3. glutathione hydralase (periplasmic), EC 2.3.2.2, 3.4.11.4
   H2O + GSH <-> L-Glutamate + Cys-Gly  (cytosol)

4. L-Glutamate:L-cysteine gamma-ligase (ADP-forming), EC 6.3.2.2
   ATP + L-Glutamate + L-Cysteine -> ADP + Phosphate + H+ + gamma-Glutamylcysteine  (cytosol)

5. (5-L-Glutamyl)-L-amino-acid 5-glutamyltransferase (cyclizing), EC 2.3.2.4
   gamma-Glutamylcysteine -> L-Cysteine + 5-Oxoproline  (cytosol)

6. membrane alanyl aminopeptidase, EC 3.4.11.2, 3.4.11.1, 3.4.11.23, 3.4.13.3
   H2O + Cys-Gly <-> Glycine + L-Cysteine  (cytosol)

7. gamma-L-Glutamyl-L-cysteinyl-glycine:spermidine ligase (ADP-forming), EC 6.3.1.8, 6.3.1.9
   ATP + GSH + Spermidine -> ADP + Phosphate + H+ + Glutathionylspermidine  (cytosol)

8. gamma-L-Glutamyl-L-cysteinyl-glycine:spermidine amidase, EC 3.5.1.-, 3.5.1.78
   H2O + Glutathionylspermidine <-> GSH + Spermidine  (cytosol)

9. Glutathionylspermidine:glutathione ligase (ADP-forming), EC 6.3.1.9
   ATP + GSH + Glutathionylspermidine -> ADP + Phosphate + H+ + TSH  (cytosol)

10. glutathione:glutathionylspermidine amidase, EC 3.5.1.-
   H2O + TSH <-> GSH + Glutathionylspermidine  (cytosol)

11. glutathione:glutathionylaminopropylcadaverine amidase, EC 3.5.1.-
   H2O + Homotrypanothione <-> GSH + Glutathionylaminopropylcadaverine  (cytosol)

12. glutathione:spermine ligase (ADP-forming), EC 6.3.1.9
   ATP + GSH + Spermine -> ADP + Phosphate + H+ + Glutathionylspermine  (cytosol)

13. glutathione:glutathionylspermine ligase (ADP-forming), EC 6.3.1.9
   ATP + GSH + Glutathionylspermine -> ADP + Phosphate + H+ + Bis(glutathionyl)spermine  (cytosol)

14. glutathione:aminopropylcadaverine ligase (ADP-forming), EC 6.3.1.9
   ATP + GSH + Aminopropylcadaverine -> ADP + Phosphate + H+ + Glutathionylaminopropylcadaverine  (cytosol)

15. glutathione:glutathionylaminopropylcadaverine ligase (ADP-forming), EC 6.3.1.9
   ATP + GSH + Glutathionylaminopropylcadaverine -> ADP + Phosphate + H+ + Homotrypanothione  (cytosol)

16. 2'-deoxyribonucleoside-diphosphate:trypanothione-disulfide, EC 1.17.4.1
   TSH + Ribonucleoside diphosphate -> H2O + TSST + 2'-Deoxyribonucleoside diphosphate  (cytosol)

17. 2'-deoxyribonucleoside-diphosphate:tryparedoxin-disulfide, EC 1.17.4.1
   H2O + 2'-Deoxyribonucleoside diphosphate + Tryparedoxin disulfide -> 2 H+ + Ribonucleoside diphosphate + Tryparedoxin  (cytosol)

Subsystem: Glutathione metabolism